Pyrimidine biosynthesis in SAR202 cluster bacterium JH1073

Genome GCA_029593915.1 (Chloroflexota); 9 of 10 orthologous groups present.

- PyrB, Asparta (COG0540; Hte carbamoyltransferase, catalytic subunit): GKO48_09940 (WFG39922.1, 353 aa)
- AllB, Dihydroorotase (COG0044; EC 3.5.2.3): GKO48_00590 (WFG38164.1, 479 aa), GKO48_00610 (WFG38168.1, 477 aa), GKO48_09935 (WFG40788.1, 447 aa)
  (S)-dihydroorotate + H2O = N-carbamoyl-L-aspartate + H(+)
- PyrD, Dihydroorotate dehydrogenase (COG0167; EC 1.3.5.2): GKO48_06535 (WFG39287.1, 345 aa)
  (S)-dihydroorotate + a quinone = orotate + a quinol
- PyrE, Orotate phosphoribosyltransferase (COG0461; EC 2.4.2.10): GKO48_00025 (WFG38065.1, 192 aa)
  orotidine 5'-phosphate + diphosphate = orotate + 5-phospho-alpha-D-ribose 1-diphosphate
- PyrF, Orotidine-5'-phosphate decarboxylase (COG0284; EC 4.1.1.23): GKO48_09875 (WFG39911.1, 285 aa)
  orotidine 5'-phosphate + H(+) = UMP + CO2
- Adk, Adenylate kinase (COG0563; EC 2.7.4.3): GKO48_01035 (WFG38250.1, 187 aa), GKO48_02880 (WFG38593.1, 173 aa), GKO48_04485 (WFG38901.1, 187 aa), GKO48_11815 (WFG40266.1, 213 aa)
  AMP + ATP = 2 ADP
- PyrH, Uridylate kinase (COG0528; EC 2.7.4.22): GKO48_04950 (WFG38987.1, 242 aa)
  UMP + ATP = UDP + ADP
- Ndk, Nucleoside diphosphate kinase (COG0105; EC 2.7.4.6): GKO48_07715 (WFG40765.1, 149 aa)
  (1) a ribonucleoside 5'-diphosphate + ATP = a ribonucleoside 5'-triphosphate + ADP. (2) a 2'-deoxyribonucleoside 5'-diphosphate + ATP = a 2'-deoxyribonucleoside 5'-triphosphate + ADP
- PyrG, CTP synthase (UTP-ammonia lyase) (COG0504; EC 6.3.4.2): GKO48_11615 (WFG40233.1, 544 aa)
  UTP + L-glutamine + ATP + H2O = CTP + L-glutamate + ADP + phosphate + 2 H(+)
Not found in this genome: PyrC (COG0418)
